glutathione degradation (DUG pathway-yeast) in Roseitalea porphyridii
Subsystem of Roseitalea-porphyridii (paromita98/RECONSTRUCTION-OF-GENOME-SCALE-METABOLIC-MODEL), a genome-scale metabolic model of Roseitalea porphyridii. It holds 13 reactions and 4 genes.

- H2O + GSH => L-Glutamate + Cys-Gly in the cytosol. glutathione gamma-glutamylaminopeptidase (EC 3.4.19.13), encoded by NZ_CP036532_1_1247992_1246370. KEGG R00494; MetaNetX MNXR100136.
- H2O + L-alanine-L-glutamate <=> L-Glutamate + L-Alanine in the cytosol. L-alanyl-gamma-L-glutamate peptidase (EC 3.4.13.18), encoded by NZ_CP036532_1_1351439_1352809. MetaNetX MNXR101011.
- H2O + Cys-Gly => Glycine + L-Cysteine in the cytosol. L-cysteinylglycine dipeptidase (EC 3.4.11.1, 3.4.1.1), encoded by NZ_CP036532_1_1351550_1352884 or NZ_CP036532_1_710245_711489. KEGG R00899; MetaNetX MNXR95828.
- H2O + Carnosine <=> beta-Alanine + L-Histidine in the cytosol. Nalpha-(beta-alanyl)-L-histidine hydrolase (EC 3.4.13.18), encoded by NZ_CP036532_1_1351439_1352809. KEGG R01166; MetaNetX MNXR106849.
- H2O + Homocarnosine <=> L-Histidine + GABA in the cytosol. alpha-Aminobutyryl histidine hydrolase (EC 3.4.13.18), encoded by NZ_CP036532_1_1351439_1352809. KEGG R01992; MetaNetX MNXR95133.
- H2O + ala-L-asp-L => L-Alanine + L-Aspartate in the cytosol. aminopeptidase (EC 3.4.13.18), encoded by NZ_CP036532_1_1351439_1352809. MetaNetX MNXR123344.
- H2O + Gly-Met => L-Methionine + Glycine in the cytosol. aminopeptidase (EC 3.4.13.18), encoded by NZ_CP036532_1_1351439_1352809. MetaNetX MNXR123343.
- H2O + gly-asp-L => L-Aspartate + Glycine in the cytosol. aminopeptidase (EC 3.4.13.18), encoded by NZ_CP036532_1_1351439_1352809. MetaNetX MNXR123354.
- H2O + Ala-Gln => L-Glutamine + L-Alanine in the cytosol. aminopeptidase (EC 3.4.13.18), encoded by NZ_CP036532_1_1351439_1352809. MetaNetX MNXR123345.
- H2O + L-alanylglycine => L-Alanine + Glycine in the cytosol. aminopeptidase (EC 3.4.13.18), encoded by NZ_CP036532_1_1351439_1352809. MetaNetX MNXR123346.
- H2O + Ala-His => L-Alanine + L-Histidine in the cytosol. aminopeptidase (EC 3.4.13.18), encoded by NZ_CP036532_1_1351439_1352809. MetaNetX MNXR123347.
- H2O + Ala-Leu => L-Alanine + L-Leucine in the cytosol. aminopeptidase (EC 3.4.13.18), encoded by NZ_CP036532_1_1351439_1352809. MetaNetX MNXR123348.
- H2O + Gly-Gln => L-Glutamine + Glycine in the cytosol. aminopeptidase (EC 3.4.13.18), encoded by NZ_CP036532_1_1351439_1352809. MetaNetX MNXR123351.

Genes: NZ_CP036532_1_1247992_1246370, NZ_CP036532_1_1351550_1352884, NZ_CP036532_1_710245_711489, NZ_CP036532_1_1351439_1352809